Disease: Joubert syndrome 8
Species: Mus musculus
Database: Rat Genome Database disease ontology annotations
Description: A Joubert syndrome that has material basis in mutation in the ARL13B gene on chromosome 3q11.1-q11.2.
Identifier: DOID:0111003
Synonyms: ARL13B-RELATED CONDITION; JBTS8
Parent terms: is a Joubert syndrome; is a Hereditary Eye Diseases
Evidence codes: ISO sequence orthology

Genes annotated directly (1):
- Arl13b (ADP-ribosylation factor-like 13B): ISO from CTD; ISO from OMIM; ISO from ClinVar PMID:16199547; 1 more
